Streptomycin biosynthesis - Citricoccus sp. SGAir0253
KEGG pathway cig00521
Organism: Citricoccus sp. SGAir0253 (Prokaryotes > Bacteria > Actinomycetota > Citricoccus)
Genes are placed on KEGG's reference pathway by orthology. The organism may not use every step.
Class: Metabolism > Biosynthesis of other secondary metabolites

Streptomycin is an aminocyclitol-aminoglycoside antibiotic produced by Streptomyces griseus. Streptomycin consists of aminocyclitol (streptidine), 6-deoxyhexose (streptose), and N-methyl-L-glucosamine moieties, which are formed by independent biosynthetic pathways. All of the moieties are derived from D-glucose. The streptidine moiety is synthesized via myo-inositol, which is then oxidized at C-1 and transaminated to give scyllo-inosamine. After phosphorylation, the compound is transamidinated by arginine. The same procedure is repeated at the C-3 position. The streptose moiety is made from D-glucose via a dTDP-glucose pathway. The exact biosynthetic route for the N-methyl-L-glucosamine moiety is unknown, though the biosynthetic gene cluster have been proposed.

Reactions:
dTDP-glucose => dTDP-4-oxo-6-deoxy-D-glucose. dTDP-glucose <=> dTDP-4-oxo-6-deoxy-D-glucose + H2O (R06513, EC 4.2.1.46). Catalysed by dTDP-glucose 4,6-dehydratase: E7744_07690.
D-Glucose 6-phosphate <=> 1D-myo-Inositol 3-phosphate (R07324, EC 5.5.1.4). Catalysed by myo-inositol-1-phosphate synthase: E7744_14505.
